Lipid IV(A) biosynthesis in Lysobacter concretionis Ko07 = DSM 16239

Class: Glycolipid biosynthesis. Proteins placed by automatic annotation (unreviewed entries).

Sub-pathway: lipid IV(A) from (3R)-3-hydroxytetradecanoyl-[acyl-carrier-protein] and UDP-N-acetyl-alpha-D-glucosamine
Step 1 of 6: acyl-[acyl-carrier-protein]--UDP-N-acetylglucosamine O-acyltransferase (EC 2.3.1.129). Genes: lpxA (N792_04555, A0A0A0EN54)
  a (3R)-hydroxyacyl-[ACP] + UDP-N-acetyl-alpha-D-glucosamine = a UDP-3-O-[(3R)-3-hydroxyacyl]-N-acetyl-alpha-D-glucosamine + holo-[ACP] [RHEA:67812]
Step 2 of 6: UDP-3-O-acyl-N-acetylglucosamine deacetylase (EC 3.5.1.108). Genes: lpxC (N792_01965, A0A0A0EPV1)
  a UDP-3-O-[(3R)-3-hydroxyacyl]-N-acetyl-alpha-D-glucosamine + H2O = a UDP-3-O-[(3R)-3-hydroxyacyl]-alpha-D-glucosamine + acetate [RHEA:67816]
Step 6 of 6: tetraacyldisaccharide 4'-kinase (EC 2.7.1.130). Genes: lpxK (N792_06800, A0A0A0ENP8)
  a lipid A disaccharide + ATP = a lipid IVA + ADP + H(+) [RHEA:67840]
